Organism: Micromonospora auratinigra. Proteins placed by automatic annotation (unreviewed entries).

Sub-pathway: GMP from XMP (L-Gln route)
Step 1 of 1: GMP synthase (glutamine-hydrolyzing) (EC 6.3.5.2). Genes: guaA (GA0070611_3754, A0A1A8ZUK1)
  XMP + L-glutamine + ATP + H2O = GMP + L-glutamate + AMP + diphosphate + 2 H(+) [RHEA:11680]

Pathway: GMP biosynthesis (purine metabolism) in Micromonospora auratinigra.
